Gut microbiome atlas model msp_1948: Glycine, serine and threonine metabolism
Organism: Faecalicatena orotica (metagenomic species pangenome msp_1948)
13 reactions.
The model file names no subsystems; reactions are grouped by the subsystem or pathway that their identifiers have in BiGG, VMH, KEGG or MetaCyc, so a group may be only a fragment of its pathway.

- L-Serine => NH3 + Pyruvate in the cytosol. L-serine ammonia-lyase (EC 4.2.1.13, 4.3.1.15, 4.3.1.17, 4.3.1.19), no gene assigned.
- ATP + L-Aspartate + H+ <=> ADP + 4-Phospho-L-aspartate in the cytosol. ATP:L-aspartate 4-phosphotransferase (EC 2.7.2.4), no gene assigned.
- NADP + Phosphate + L-Aspartate4-semialdehyde <=> NADPH + 4-Phospho-L-aspartate in the cytosol. L-Aspartate-4-semialdehyde:NADP+ oxidoreductase (phosphorylating) (EC 1.2.1.11), no gene assigned.
- H2O + O2 + Sarcosine => H2O2 + Glycine + Formaldehyde in the cytosol. Sarcosine:oxygen oxidoreductase (demethylating) (EC 1.5.3.1), no gene assigned.
- Glycine + Acetaldehyde => L-Threonine in the cytosol. L-Threonine acetaldehyde-lyase (EC 4.1.2.5), no gene assigned.
- L-Threonine => NH3 + 2-Oxobutyrate in the cytosol. L-threonine ammonia-lyase (EC 4.3.1.19), no gene assigned.
- H2O + Cystathionine <=> NH3 + L-Cysteine + 2-Oxobutyrate in the cytosol. L-Cystathionine Lysteine-lyase (deaminating) (EC 4.4.1.1), no gene assigned.
- NADH + H+ + L-2-Amino-acetoacetate => NAD + L-Threonine in the cytosol. L-Threonine:NAD+ oxidoreductase (EC 1.1.1.103), no gene assigned.
- NADH + H+ + 3-Phosphonooxypyruvate => NAD + 3-Phosphoglycerate in the cytosol. 3-Phospho-D-glycerate:NAD+ 2-oxidoreductase (EC 1.1.1.95), no gene assigned.
- ATP + L-Homoserine => ADP + O-Phospho-L-homoserine in the cytosol. ATP:L-homoserine O-phosphotransferase (EC 2.7.1.39), no gene assigned.
- L-Serine + Indoleglycerol phosphate => H2O + L-Tryptophan + Glyceraldehyde3-phosphate in the cytosol. L-Serine hydro-lyase (adding indoleglycerol-phosphate) (EC 4.2.1.20), no gene assigned.
- L-Allothreonine => Glycine + Acetaldehyde in the cytosol. L-Allothreonine acetaldehyde-lyase (EC 4.1.2.5), no gene assigned.
- L-Serine + CDP-diacylglycerol => CMP + H+ + ps_BS in the cytosol. CDPdiacylglycerol:L-serine 3-O-phosphatidyltransferase (EC 2.7.8.8), no gene assigned.